Pathway: Benzoate degradation - Kutzneria buriramensis
KEGG pathway kbr00362
Organism: Kutzneria buriramensis (Prokaryotes > Bacteria > Actinomycetota > Kutzneria)
Derived from the reference map by orthology, which does not show that the pathway is active here.
Only part of this genome's gene assignments is listed here.
Class: Metabolism > Xenobiotics biodegradation and metabolism

Reactions
* 2-Hydroxy-2,4-pentadienoate => 4-Hydroxy-2-oxopentanoate. 2-Hydroxy-2,4-pentadienoate + H2O <=> 4-Hydroxy-2-oxopentanoate (R02601, EC 4.2.1.80). Catalysed by 2-keto-4-pentenoate hydratase: Q4V65_45090.
* 4-Hydroxy-2-oxopentanoate => Acetaldehyde + Pyruvate. Acetaldehyde + Pyruvate <=> 4-Hydroxy-2-oxopentanoate (R00750, EC 4.1.3.39). Catalysed by 4-hydroxy 2-oxovalerate aldolase: dmpG (Q4V65_43155), dmpG (Q4V65_45080).
* gamma-Oxalocrotonate => 2-Hydroxy-2,4-pentadienoate. gamma-Oxalocrotonate <=> 2-Hydroxy-2,4-pentadienoate + CO2 (R02602, EC 4.1.1.77). Catalysed by 2-oxo-3-hexenedioate decarboxylase: Q4V65_45075.
* 3,4-Dihydroxybenzoate => 3-Carboxy-cis,cis-muconate. 3,4-Dihydroxybenzoate + Oxygen <=> 3-Carboxy-cis,cis-muconate (R01631, EC 1.13.11.3). Catalysed by protocatechuate 3,4-dioxygenase, alpha subunit: pcaG (Q4V65_12815); protocatechuate 3,4-dioxygenase, beta subunit: pcaH (Q4V65_12810).
* 2-Carboxy-2,5-dihydro-5-oxofuran-2-acetate <=> 2-Oxo-2,3-dihydrofuran-5-acetate. 2-Carboxy-2,5-dihydro-5-oxofuran-2-acetate <=> 2-Oxo-2,3-dihydrofuran-5-acetate + CO2 (R03470, EC 4.1.1.44). Catalysed by 4-carboxymuconolactone decarboxylase: Q4V65_23820.
* Benzoyl-CoA => 2,3-Epoxy-2,3-dihydrobenzoyl-CoA. Benzoyl-CoA + NADPH + H+ + Oxygen <=> 2,3-Epoxy-2,3-dihydrobenzoyl-CoA + NADP+ + H2O (R09555, EC 1.14.13.208). Catalysed by benzoyl-CoA 2,3-epoxidase subunit B: boxB (Q4V65_40840).
* 2,3-Epoxy-2,3-dihydrobenzoyl-CoA => 3,4-Didehydroadipyl-CoA semialdehyde. 2,3-Epoxy-2,3-dihydrobenzoyl-CoA + 2 H2O <=> 3,4-Didehydroadipyl-CoA semialdehyde + Formate (R09556, EC 4.1.2.44). Catalysed by benzoyl-CoA-dihydrodiol lyase: boxC (Q4V65_40835).
* Crotonoyl-CoA => (S)-3-Hydroxybutanoyl-CoA. (S)-3-Hydroxybutanoyl-CoA <=> Crotonoyl-CoA + H2O (R03026, EC 4.2.1.17). Catalysed by enoyl-CoA hydratase: Q4V65_28750, Q4V65_32495.
* Acetoacetyl-CoA => Acetyl-CoA. 2 Acetyl-CoA <=> CoA + Acetoacetyl-CoA (R00238, EC 2.3.1.9). Catalysed by acetyl-CoA C-acetyltransferase: Q4V65_07650.
* 2,3-Dihydroxybenzoate => 3-Carboxy-2-hydroxymuconate semialdehyde. 2,3-Dihydroxybenzoate + Oxygen <=> 3-Carboxy-2-hydroxymuconate semialdehyde (R01507, EC 1.13.11.14). Catalysed by 2,3-dihydroxy-p-cumate/2,3-dihydroxybenzoate 3,4-dioxygenase: Q4V65_45125.
* 3-Carboxy-2-hydroxymuconate semialdehyde => 2-Hydroxymuconate semialdehyde. 2-Hydroxymuconate semialdehyde + CO2 <=> 3-Carboxy-2-hydroxymuconate semialdehyde (R02763, EC 4.1.1.-). Catalysed by HCOMODA/2-hydroxy-3-carboxy-muconic semialdehyde decarboxylase: Q4V65_45120.
